Kynurenine pathway and links to cell senescence
Pan troglodytes pathway, WikiPathways WP5044
This pathway was inferred from Homo sapiens pathway WP5044.gpml (WP5044_r134362) with a 86.0% conversion rate.
Classified as: cellular senescence pathway; kynurenine metabolic pathway

Most studies were done on C. elegans and mice or in vitro on human/ mouse cells

The kynurenine pathway is the major path for Tryptophan (Trp) breakdown (Castro-Portuguez & Sutphin, 2020; Dalton et al.,2020; Kondrikov et al., 2020; Li, Oxenkrug & Yang, 2017; Lindquist et al., 2020; Lugo-Huitron et al., 2013; Oxenkrug, 2011; Platten et al., 2019; Savitz, 2019; Soegdrageret al., 2019; Tan & Guillemin, 2019). The kynurenine (Kyn)/Trp ratio is proposed to be an accurate indicator of biological age as well as an indicator of risk for age-related diseases (Castro-Portuguez & Sutphin, 2020;  Li et al., 2017; Lindquist et al., 2020; Oxenkrug, 2011; Platten et al., 2019; Savitz, 2019; Soegdrageret al., 2019). 
 
The first and also rate-limiting enzymes that determine rate of Trp conversion into N-formylkynurenine and further on into Kyn are tryptophan-2,3-dioxygenase (TDO) and indoleamine-2,3-dioxygenase (IDO), out of which the IDO isoform IDO1 is the most important (Castro-Portuguez & Sutphin, 2020; Dalton et al.,2020;  Li et al., 2017; Lindquist et al., 2020; Lugo-Huitron et al., 2013; Minhas et al., 2018; Oxenkrug, 2011; Platten et al., 2019; Savitz, 2019; Soegdrageret al., 2019; Tan & Guillemin, 2019). This catalytic enzyme is activated by pro-inflammatory cytokines such as interleukins, interferons gamma and beta or the aryl hydrocarbon receptor (AhR) (Castro-Portuguez & Sutphin, 2020; Dalton et al.,2020; Kondrikov et al., 2020; Li et al., 2017; Lindquist et al., 2020; Lugo-Huitron et al., 2013; Oxenkrug, 2011; Platten et al., 2019; Savitz, 2019; Soegdrageret al., 2019; Tan & Guillemin, 2019). 
 
Next, N-formylkynurenine is converted either into kynurenic acid by a kynurenine aminotransferase (KAT), anthranilic acid by kynureninase or, into Kyn by formidase (AFMID) (Castro-Portuguez & Sutphin, 2020). Kyn can alter the regulation of cell cycle and proliferation and induce oxidative stress through by inducing the transcription of multiple miRNAs (Dalton et al., 2020),  activating the p53/p21 pathway (Kondrikov et al., 2020) and  binding to AhR, resulting in a positive feedback loop, while further promoting oxidative stress (Castro-Portuguez & Sutphin, Dalton et al., 2020; 2020, Kondrikov et al., 2020). 
 
Kyn is further converted into 3-hydroxykynurenine (3HK) by kynurenine monooxygenase (KMO), then Kynureninase converts 3HK into 3-hydroxyanthranilic acid (3HAA) and then into 2-amino-3-carboxymuconate-6-semialdehyde (ACMSA) (Castro-Portuguez & Sutphin, 2020, Lindquist et al., 2020; Lugo-Huitron et al., 2013; Platten et al., 2019; Savitz, 2019; Tan & Guillemin, 2019). 3-HK can alternatively be converted into xanthurenic acid, a metabolite that modulates the tetrahydrobiopterin (BH4) pathway,(Tan & Guillemin, 2019). 3HAA can be converted either into quinolinic acid and from there enter the de novo NAD synthesis due to the enzymatic action of nicotinate-nucleotide pyrophosphorylase (QPRT), or it can be converted into 2-aminomuconate-6-semialdehyde (AMSA) which can be converted into glutaryl-CoA and enter the TCA cycle and glycolysis (Castro-Portuguez & Sutphin, 2020; Lindquist et al., 2020; Lugo-Huitron et al., 2013; Platten et al., 2019; Savitz, 2019; Tan & Guillemin, 2019). 

Kynurenine Pathway Library (https://enamine.net/hit-finding/focused-libraries/view-all/immuno-oncology-library/kynurenine-pathway-library) was also used as a reference for this pathway.

How the pathway is wired:
- (IFNG, Liposaccharides, PGE2, IFNB1, TNF, TGFβ, AHR, TLR4, IL1R2) stimulates IDO1 (PMID 31954874)
- IDO1 -> Depletion of cytosolic tryptophan (dashed line; PMID 31954874)
- Depletion of cytosolic tryptophan stimulates EIF2AK4 (PMID 31954874, 31736978)
- EIF2AK4 -| EIF2AK1 + Cell cycle arrest
- IFNG stimulates IDO2 (PMID 31790802)
- IFNG -> BH4 (PMID 20811799)
- Tryptophan -> [Serotonin/Melatonin Pathway]
- Tryptophan -> Depletion of cytosolic tryptophan (dashed line; PMID 31736978)
- Tryptophan => N-Formylkynurenine (catalysed by TDO2, IDO1, IDO2; PMID 31954874)
- [Serotonin/Melatonin Pathway] => Melatonin
- [Serotonin/Melatonin Pathway] -> Reduction of ROS (dashed line)
- Melatonin -> [JNK Signaling Pathway] (PMID 28118532)
- [JNK Signaling Pathway] stimulates FOXO1 (PMID 28118532)
- FOXO1 binds IDO1 promoter (PMID 28118532)
- IDO1 promoter is linked to IDO1 (PMID 28118532)
- N-Formylkynurenine => Kynurenic acid (catalysed by AADAT)
- N-Formylkynurenine => Kynurenine (catalysed by AFMID; PMID 31954874)
- N-Formylkynurenine => Anthranilic acid (catalysed by KYNU)
- Kynurenine binds AHR (PMID 31954874, 31790802, 31736978)
- Kynurenine stimulates TP53 (PMID 31812582)
- Kynurenine -| miR-210-3p (PMID 31790802)
- Kynurenine stimulates miR-493-5p (PMID 31790802)
- Kynurenine is linked to other miRNAs (PMID 31790802)
- Kynurenine => 3-HK (catalysed by KMO)
- AHR is linked to [AhR Signaling Pathway] (PMID 31812582)
- [AhR Signaling Pathway] -| Autophagy (PMID 31812582)
- [AhR Signaling Pathway] stimulates Oxidative stress (PMID 31812582)
- TP53 stimulates CDKN1A (PMID 31812582)
- CDKN1A => Senescence (PMID 31812582)
- miR-210-3p -> Protection against ROS (PMID 31790802)
- miR-210-3p -| Apoptosis (PMID 31790802)
- miR-493-5p -| KLF5
- KLF5 stimulates Apoptosis (PMID 31790802)
- KLF5 -| Cell differentiation (PMID 31790802)
- KLF5 -| Cell proliferation (PMID 31790802)
- other miRNAs is linked to Glutathionine metabolism
- Glutathionine metabolism -> Reduction of ROS (dashed line)
- 3-HK => Xanthurenic acid (catalysed by AADAT)
- 3-HK => 3-HAA (catalysed by KYNU)
- 3-HK stimulates Arachidonic acid metabolism; Lipid peroxidation (dashed line; PMID 20811799)
- Xanthurenic acid -> BH4 (PMID 31616242)
- 3-HAA => Cinnavalininate
- 3-HAA => ACMSA (catalysed by HAAO)
- 3-HAA stimulates Arachidonic acid metabolism; Lipid peroxidation (dashed line; PMID 20811799)
- ACMSA => Quinolinic acid
- ACMSA => AMSA (catalysed by ACMSD)
- Quinolinic acid stimulates NOS1 (PMID 20811799)
- Quinolinic acid stimulates Arachidonic acid metabolism; Lipid peroxidation (dashed line; PMID 20811799)
- Quinolinic acid => NAMN (catalysed by QPRT)
- NAMN => NAAD
- NAAD => NAD+
- NAD+ is linked to change in NAD+/NADH
- NAD+ -> ([TCA Cycle], [Glycolysis]) (dashed line)
- AMSA => Picolinic acid
- AMSA => glutaryl-coA
- Picolinic acid stimulates NOS1 (PMID 20811799)
- Picolinic acid stimulates Arachidonic acid metabolism; Lipid peroxidation (dashed line; PMID 20811799)
- glutaryl-coA => Glutaconyl-CoA
- Glutaconyl-CoA => Crotonyl-CoA
- Crotonyl-CoA => (S)-3-hydroxy- butanoyl-CoA
- (S)-3-hydroxy- butanoyl-CoA => acetoacetyl-CoA
- acetoacetyl-CoA => Acetyl-CoA
- Acetyl-CoA -> ([TCA Cycle], [Glycolysis])
- Acetyl-CoA => Coenzyme A
- Anthranilic acid => 3-HAA
- (BH4, NOS1) -> Inflammation (dashed line; PMID 31616242)
- Arachidonic acid metabolism stimulates Inflammation (PMID 20811799)
- Fatty Acid Oxidation stimulates QPRT (PMID 31676443)

Members (24): KMO, IFNG, IDO1, EIF2AK1, HAAO, NOS1, CAT, TP53, ACMSD, FOXO1, TDO2, KYNU, KLF5, CDKN1A, AFMID, QPRT, AADAT, IDO2, IFNB1, TNF, AHR, TLR4, IL1R2, EIF2AK4

Compounds: BH4, Glutaconyl-CoA, ACMSA, NAAD, Anthranilic acid, Kynurenic acid, Coenzyme A, 3-HK, Cinnavalininate, glutaryl-coA, Kynurenine, 3-HAA, Picolinic acid, AMSA, acetoacetyl-CoA, NAMN, Melatonin, NAD+, N-Formylkynurenine, Xanthurenic acid, Acetyl-CoA, PGE2, Crotonyl-CoA, Tryptophan, Quinolinic acid, (S)-3-hydroxy- butanoyl-CoA

Linked pathways: Serotonin/Melatonin Pathway; NAD de novo Synthesis; AhR Signaling Pathway; TCA Cycle; JNK Signaling Pathway; Glycolysis
Diagram labels: Central Kynurenine Pathway; 99%
Notes on components:
- KMO: Mitochondral-associated enzyme
- TGFβ: P01137; P10600; P61812
- AHR: mice stem cells used
Literature for components:
- KMO: PMID 31954874
- miR-210-3p: PMID 31790802
- IFNG: PMID 31954874, 31676443, 20811799
- NAD+: PMID 31954874
- AFMID: PMID 31954874
- AHR: PMID 31812582
- TLR4: PMID 31954874, 20811799
- IL1R2: PMID 31954874, 20811799, 30980044, 31736978
References:
- Denise Slenter Tryptophan catabolism leading to NAD+ production (Homo sapiens) https://www.wikipathways.org/index.php/Pathway:WP4210. WikiPathways WP4210
- Alicia Usategui et al. (2020) Role of tryptophan metabolism on senescent synovial fibroblasts https://www.jimmunol.org/content/204/1_Supplement/79.14; Role of tryptophan metabolism on senescent synovial fibroblasts; 2020; The Journal of Immunology. DOI 10.4049/jimmunol.204.Supp.79.14
- Sorgdrager FJH et al. . PMID 31736978
- Tan VX et al. (2019) Kynurenine Pathway Metabolites as Biomarkers for Amyotrophic Lateral Sclerosis. Front Neurosci. PMID 31616242
- Tryptophan metabolism, map00380 https://www.genome.jp/dbget-bin/www_bget?pathway:map00380. KEGG Pathway map00380
- Oxenkrug GF (2011) Interferon-gamma-inducible kynurenines/pteridines inflammation cascade: implications for aging and aging-associated psychiatric and medical disorders. J Neural Transm (Vienna). PMID 20811799
- Castro-Portuguez R et al. (2020) Kynurenine pathway, NAD + synthesis, and mitochondrial function: Targeting tryptophan metabolism to promote longevity and healthspan Exp Gerontol. PMID 31954874
- Lindquist C et al. (2020) Increased fatty acid oxidation and mitochondrial proliferation in liver are associated with increased plasma kynurenine metabolites and nicotinamide levels in normolipidemic and carnitine-depleted rats. Biochim Biophys Acta Mol Cell Biol Lipids. PMID 31676443
- Kondrikov D et al. (2020) Kynurenine inhibits autophagy and promotes senescence in aged bone marrow mesenchymal stem cells through the aryl hydrocarbon receptor pathway. Exp Gerontol. PMID 31812582
- (2017) Regulating the balance between the kynurenine and serotonin pathways of tryptophan metabolism FEBS J.. PMID 28118532
- Dalton S et al. (2020) Accumulation of kynurenine elevates oxidative stress and alters microRNA profile in human bone marrow stromal cells. Exp Gerontol. PMID 31790802
- Savitz J (2020) The kynurenine pathway: a finger inevery pie. Mol Psychiatry. PMID 30980044